# Protein homeostasis > proteolysis > protease inhibitor activities > Serpin protease inhibitor

Organism: Helianthus annuus
Source: MapMan bin assignment (PLAZA 5.0)

Genes assigned to this bin (30):
HanXRQChr02g0036831 HanXRQChr02g0036911 HanXRQChr02g0046391 HanXRQChr02g0047771 HanXRQChr02g0047791 HanXRQChr02g0047801 HanXRQChr03g0082691 HanXRQChr05g0145781 HanXRQChr05g0145811 HanXRQChr05g0148071 HanXRQChr05g0148111 HanXRQChr05g0148131 HanXRQChr05g0148231 HanXRQChr05g0148241 HanXRQChr05g0151091 HanXRQChr05g0151101 HanXRQChr05g0151111 HanXRQChr05g0151121 HanXRQChr13g0416931 HanXRQChr13g0416951 HanXRQChr13g0416971 HanXRQChr13g0416981 HanXRQChr13g0417001 HanXRQChr13g0417011 HanXRQChr13g0417021
HanXRQChr13g0417031 HanXRQChr13g0417041 HanXRQChr13g0422491 HanXRQChr15g0490871 HanXRQChr16g0524531

Identifier: 19.4.6.1
Parent bin: Protein homeostasis > proteolysis > protease inhibitor activities
